L-methionine biosynthesis via de novo pathway in Vreelandella aquamarina

Class: Amino-acid biosynthesis. Proteins placed by automatic annotation (unreviewed entries).

Sub-pathway: L-homoserine from L-aspartate
Step 1 of 3: aspartate kinase (EC 2.7.2.4). Genes: HMEPL2_32840 (A0A0D7UZ24)
  L-aspartate + ATP = 4-phospho-L-aspartate + ADP [RHEA:23776]
Step 2 of 3: aspartate-semialdehyde dehydrogenase (EC 1.2.1.11). Genes: asd-1 (HMEPL2_07610, A0A6F8XAJ3)
  L-aspartate 4-semialdehyde + phosphate + NADP(+) = 4-phospho-L-aspartate + NADPH + H(+) [RHEA:24284]
Step 3 of 3: homoserine dehydrogenase (EC 1.1.1.3). Genes: HMEPL2_30000 (A0A0D7UWR7)
  L-homoserine + NAD(+) = L-aspartate 4-semialdehyde + NADH + H(+) [RHEA:15757]

Sub-pathway: O-succinyl-L-homoserine from L-homoserine
Step 1 of 1: homoserine O-succinyltransferase (EC 2.3.1.46). Genes: metX (HMEPL2_27890, A0A6F8XEA7)
  L-homoserine + succinyl-CoA = O-succinyl-L-homoserine + CoA [RHEA:22008]

Sub-pathway: L-homocysteine from O-succinyl-L-homoserine
Step 1 of 1. Genes: metZ (HMEPL2_07500, A0A0D7V0K2)
  O-succinyl-L-homoserine + hydrogen sulfide = L-homocysteine + succinate [RHEA:27826]

Sub-pathway: L-methionine from L-homocysteine (MetE route)
Step 1 of 1: 5-methyltetrahydropteroyltriglutamate--homocysteine S-methyltransferase (EC 2.1.1.14). Genes: metE_2 (HMEPL2_17280, A0A1H8MNH0)
  5-methyltetrahydropteroyltri-L-glutamate + L-homocysteine = tetrahydropteroyltri-L-glutamate + L-methionine [RHEA:21196]

Sub-pathway: L-methionine from L-homocysteine (MetH route)
Step 1 of 1: methionine synthase (EC 2.1.1.13). Genes: metH (HMEPL2_05300, A0A6F8X8H6)
  (6S)-5-methyl-5,6,7,8-tetrahydrofolate + L-homocysteine = (6S)-5,6,7,8-tetrahydrofolate + L-methionine [RHEA:11172]
